Pathway: Non-homologous end-joining - Spirillospora sp. NBC_01491
KEGG pathway spiq03450
Organism: Spirillospora sp. NBC_01491 (Prokaryotes > Bacteria > Actinomycetota > Spirillospora)
The steps and any description are KEGG's general ones. This genome's genes are matched to them by orthology.
Class: Genetic Information Processing > Replication and repair

[Genes]
* OHA34_30845: Ku protein [K10979]
* ligD (OHA34_30835): non-homologous end-joining DNA ligase [K01971; EC 6.5.1.1]
* ligD (OHA34_30840): non-homologous end-joining DNA ligase [K01971; EC 6.5.1.1]
